Organism: Roseicella aquatilis. Proteins placed by automatic annotation (unreviewed entries).

Member: ribonucleoside-diphosphate reductase (EC 1.17.4.1). Genes: EXY23_14545 (A0A4R4DHB2), EXY23_14550 (A0A4R4DJV2)
  a 2'-deoxyribonucleoside 5'-diphosphate + [thioredoxin]-disulfide + H2O = a ribonucleoside 5'-diphosphate + [thioredoxin]-dithiol [RHEA:23252]

Pathway: DNA replication (genetic information processing) in Roseicella aquatilis.
